Acetyl-CoA biosynthesis in Buchnera aphidicola (Stegophylla sp.)

Class: Metabolic intermediate biosynthesis. Proteins placed by automatic annotation (unreviewed entries).

Sub-pathway: acetyl-CoA from acetate
Step 1 of 2: acetate kinase (EC 2.7.2.1). Genes: ackA (D9V79_00595, A0A4D6YKZ1)
  acetate + ATP = acetyl phosphate + ADP [RHEA:11352]
Step 2 of 2: phosphate acetyltransferase (EC 2.3.1.8). Genes: D9V79_00600 (A0A4D6YA68)
  acetyl-CoA + phosphate = acetyl phosphate + CoA [RHEA:19521]
